A KEGG organism pathway
Organism: Koleobacter methoxysyntrophicus (Prokaryotes > Bacteria > Clostridia > Koleobacter)
Derived from the reference map by orthology, which does not show that the pathway is active here.

[Reaction sequence 1]
(1) Tetrahydrofolate <=> 5,10-Methylenetetrahydrofolate. 5,10-Methylenetetrahydrofolate + Glycine + H2O <=> Tetrahydrofolate + L-Serine (R00945, EC 2.1.2.1). Catalysed by glycine hydroxymethyltransferase: glyA (H0A61_00663).
(2) 5,10-Methylenetetrahydrofolate <=> 5,10-Methenyltetrahydrofolate. 5,10-Methylenetetrahydrofolate + NADP+ <=> 5,10-Methenyltetrahydrofolate + NADPH (R01220, EC 1.5.1.5). Catalysed by methylenetetrahydrofolate dehydrogenase (NADP+) / methenyltetrahydrofolate cyclohydrolase: folD_1 (H0A61_00450), folD_2 (H0A61_00821).
(3) 5,10-Methenyltetrahydrofolate <=> 10-Formyltetrahydrofolate. 5,10-Methenyltetrahydrofolate + H2O <=> 10-Formyltetrahydrofolate + H+ (R01655, EC 3.5.4.9). Catalysed by methylenetetrahydrofolate dehydrogenase (NADP+) / methenyltetrahydrofolate cyclohydrolase: folD_1, folD_2; methenyltetrahydrofolate cyclohydrolase: fchA_1 (H0A61_00822), fchA_2 (H0A61_01273).
(4) 10-Formyltetrahydrofolate <=> Tetrahydrofolate. Tetrahydrofolate + Formate + ATP <=> ADP + Orthophosphate + 10-Formyltetrahydrofolate (R00943, EC 6.3.4.3). Catalysed by formate--tetrahydrofolate ligase: fhs_1 (H0A61_00451), fhs_2 (H0A61_00823), fhs_3 (H0A61_01268).

[Further reactions]
* L-Methionine => S-Adenosyl-L-methionine. Orthophosphate + Diphosphate + S-Adenosyl-L-methionine <=> ATP + L-Methionine + H2O (R00177, EC 2.5.1.6). Catalysed by S-adenosylmethionine synthetase: metK (H0A61_01777).
* 5-Methyltetrahydrofolate <=> Tetrahydrofolate. 5-Methyltetrahydrofolate + L-Homocysteine <=> Tetrahydrofolate + L-Methionine (R00946, EC 2.1.1.13). Catalysed by 5-methyltetrahydrofolate--homocysteine methyltransferase: metH_3 (H0A61_00840).
* 5,10-Methylenetetrahydrofolate <=> Tetrahydrofolate. 5,10-Methylenetetrahydrofolate + dUMP + NADPH + H+ <=> Tetrahydrofolate + dTMP + NADP+ (R06613, EC 2.1.1.148). Catalysed by thymidylate synthase (FAD): thyX (H0A61_01300).
* 5,10-Methylenetetrahydrofolate => 5-Methyltetrahydrofolate. 5-Methyltetrahydrofolate + NAD+ <=> 5,10-Methylenetetrahydrofolate + NADH + H+ (R07168, EC 1.5.1.54). Catalysed by methylenetetrahydrofolate reductase (NADH): yitJ_1 (H0A61_00819), yitJ_2 (H0A61_00838).
* Folinic acid => 5,10-Methenyltetrahydrofolate. ATP + Folinic acid + H+ <=> ADP + Orthophosphate + 5,10-Methenyltetrahydrofolate (R02301, EC 6.3.3.2). Catalysed by glutamate formiminotransferase / 5-formyltetrahydrofolate cyclo-ligase: H0A61_01271; 5-formyltetrahydrofolate cyclo-ligase: yqgN (H0A61_01033).
* 5-Formiminotetrahydrofolate <=> Tetrahydrofolate. 5-Formiminotetrahydrofolate + L-Glutamate <=> Tetrahydrofolate + N-Formimino-L-glutamate (R02287, EC 2.1.2.5). Catalysed by glutamate formiminotransferase / 5-formyltetrahydrofolate cyclo-ligase: H0A61_01271.
* 5,10-Methenyltetrahydrofolate => Tetrahydrofolate. 5'-Phosphoribosylglycinamide + 5,10-Methenyltetrahydrofolate + H2O <=> 5'-Phosphoribosyl-N-formylglycinamide + Tetrahydrofolate (R04326, EC 2.1.2.2). Catalysed by phosphoribosylglycinamide formyltransferase 1: purN (H0A61_00326).
* Folinic acid => Tetrahydrofolate. Folinic acid + L-Glutamate <=> Tetrahydrofolate + N-Formyl-L-glutamate (R03189, EC 2.1.2.5). Catalysed by glutamate formiminotransferase / 5-formyltetrahydrofolate cyclo-ligase: H0A61_01271.
* 10-Formyltetrahydrofolate <=> Tetrahydrofolate. 10-Formyltetrahydrofolate + 5'-Phosphoribosylglycinamide <=> Tetrahydrofolate + 5'-Phosphoribosyl-N-formylglycinamide (R04325, EC 2.1.2.2). Catalysed by phosphoribosylglycinamide formyltransferase 1: purN.
* 10-Formyltetrahydrofolate <=> Tetrahydrofolate. 10-Formyltetrahydrofolate + 1-(5'-Phosphoribosyl)-5-amino-4-imidazolecarboxamide <=> Tetrahydrofolate + 1-(5'-Phosphoribosyl)-5-formamido-4-imidazolecarboxamide (R04560, EC 2.1.2.3). Catalysed by phosphoribosylaminoimidazolecarboxamide formyltransferase / IMP cyclohydrolase: purH (H0A61_00325).

[Other genes on the map]
* lpd (H0A61_00818): Dihydrolipoyl dehydrogenase [K00382; EC 1.8.1.4]
* H0A61_01972: Dihydrolipoyl dehydrogenase [K00382; EC 1.8.1.4]
* gcvH (H0A61_00817): Glycine cleavage system H protein [K02437]

The pathway described above: One carbon pool by folate - Koleobacter methoxysyntrophicus
KEGG pathway kme00670
Class: Metabolism > Metabolism of cofactors and vitamins

[Modules complete in this genome]
* C1-unit interconversion, prokaryotes (M00140)
